Solute transport > carrier-mediated transport > DMT superfamily > organic cation transporter (PUP)
Zea mays, MapMan bin assignment (PLAZA 5.0)

Identifier: 24.2.1.6
Parent bin: Solute transport > carrier-mediated transport > DMT superfamily

Genes assigned to this bin (17):
LOC100193377, LOC100217005, LOC100280705, LOC100283124, LOC100284672, LOC100501404, LOC100501698, LOC100502093, LOC100502445, LOC103631830, LOC103632874, LOC103632875, LOC103636179, LOC103641935, LOC103641936, Zm00001eb072610, Zm00001eb080720
